FMN biosynthesis in Sarcoptes scabiei

Class: Cofactor biosynthesis. Proteins placed by automatic annotation (unreviewed entries).

Other members. Genes: SSS_4288 (A0A834RDP6)
